Phytoene biosynthesis in Micromonospora endophytica

Class: Carotenoid biosynthesis. Proteins placed by automatic annotation (unreviewed entries).

Other members. Genes: C1I93_17690 (A0A2W2C798)
